MapMan bin: Protein modification > phosphorylation > CAMK protein kinase superfamily > SNF1-related protein kinase (SnRK3)
Species: Cucumis sativus
Database: MapMan bin assignment (MapMan store resource 536)
Identifier: 18.4.5.3
Parent bin: Protein modification > phosphorylation > CAMK protein kinase superfamily

Genes assigned to this bin (19):
csav3_1g028820, csav3_1g030280, csav3_1g033260, csav3_1g036820, csav3_2g003670, csav3_2g013250, csav3_2g030480, csav3_3g007670, csav3_3g012720, csav3_3g015590, csav3_4g017300, csav3_4g036630, csav3_6g000230, csav3_6g000240, csav3_6g019060, csav3_6g019070, csav3_6g050960, csav3_6g051970, csav3_ung100750
